alanine degradation III

Organism: Oryza sativa japonica Nipponbare
Source: RiceCyc 3.0 (computationally predicted pathway/genome database)

Reaction steps:
1. α-ketoglutarate + L-alanine => L-glutamate + pyruvate (EC 2.6.1.2; ALANINE-AMINOTRANSFERASE-RXN)
   enzyme: alanine transaminase, encoded by LOC_Os10g25140.1 (LOC_OS10G25140.1), LOC_Os10g25130.1 (LOC_OS10G25130.1), LOC_Os07g01760.1 (LOC_OS07G01760.1), LOC_Os03g08530.1 (LOC_OS03G08530.1)

Genes (4): LOC_Os10g25140.1, LOC_Os10g25130.1, LOC_Os07g01760.1, LOC_Os03g08530.1

Identifier: ALANINE-DEG3-PWY
Pathway class: Alanine Degradation
Linked pathways: pyruvate -> pyruvate dehydrogenase complex
Expected taxonomic range: Eukaryota
Evidence: computational
